Organism: Nonomuraea diastatica. Proteins placed by automatic annotation (unreviewed entries).

Sub-pathway: phosphatidylethanolamine from CDP-diacylglycerol
Step 2 of 2: phosphatidylserine decarboxylase (EC 4.1.1.65). Genes: psd (E1294_49800, A0A4R4VHQ8)
  a 1,2-diacyl-sn-glycero-3-phospho-L-serine + H(+) = a 1,2-diacyl-sn-glycero-3-phosphoethanolamine + CO2 [RHEA:20828]

Pathway: phosphatidylethanolamine biosynthesis (phospholipid metabolism) in Nonomuraea diastatica.
